16bestgem Saccharina latissima FEMALE: juniperonate biosynthesis
Organism: Saccharina latissima
4 reactions and 15 genes.

- malonyl-CoA + α-linolenoyl-CoA + H+ => (11Z,14Z,17Z)-3-oxoicosatrienoyl-CoA + coenzyme A + CO2 in the cytosol. RXN-13441, encoded by (S_latissima_F_contig930_17076_1) or (S_latissima_F_contig663_14388_1) or (S_latissima_F_contig637_14176_1) or (S_latissima_F_contig84_16267_1) or (S_latissima_F_contig190_5490_1) or (S_latissima_F_contig651_14290_1) or (S_latissima_F_contig2860_8907_1) or (S_latissima_F_contig651_14291_1).
- (11Z,14Z,17Z)-3-oxoicosatrienoyl-CoA + NAD(P)H + H+ => (3R,11Z,14Z,17Z)-3-hydroxyicosatrienoyl-CoA + NAD(P)+ in the cytosol. RXN-12994, encoded by (S_latissima_F_contig270_8432_1) or (S_latissima_F_contig578_13554_1 and S_latissima_F_contig578_13553_1).
- (3R,11Z,14Z,17Z)-3-hydroxyicosatrienoyl-CoA => (2E,11Z,14Z,17Z)-icosatetraenoyl-CoA + H2O in the cytosol. RXN-13001, encoded by (S_latissima_F_contig941_17160_1) or (S_latissima_F_contig26_8123_1).
- (2E,11Z,14Z,17Z)-icosatetraenoyl-CoA + NADH + H+ => (11Z,14Z,17Z)-icosatrienoyl-CoA + NAD+ in the cytosol. RXN-12997, encoded by (S_latissima_F_contig356_10393_1) or (S_latissima_F_contig2475_7755_1).